L-alanine degradation via transaminase pathway in Edaphochlamys debaryana

Class: Amino-acid degradation. Proteins placed by automatic annotation (unreviewed entries).

Sub-pathway: pyruvate from L-alanine
Step 1 of 1: glycine transaminase (EC 2.6.1.4); alanine--glyoxylate transaminase (EC 2.6.1.44). Genes: HYH03_007788 (A0A835Y2T0)
  glycine + 2-oxoglutarate = glyoxylate + L-glutamate [RHEA:14089]
  glyoxylate + L-alanine = glycine + pyruvate [RHEA:24248]

Not placed at a step:
Other members. Genes: HYH03_016497 (A0A836BQ47)
